Organism: Sphingobium algorifonticola. Proteins placed by automatic annotation (unreviewed entries).

Member: aldose 1-epimerase (EC 5.1.3.3). Genes: ENE74_06515 (A0A437J8T8)
  alpha-D-glucose = beta-D-glucose [RHEA:10264]

Pathway: hexose metabolism (carbohydrate metabolism) in Sphingobium algorifonticola.
